Organism: Flavobacterium franklandianum. Proteins placed by automatic annotation (unreviewed entries).

Sub-pathway: phenylpyruvate from prephenate
Step 1 of 1: prephenate dehydratase (EC 4.2.1.51). Genes: FNW17_09135 (A0A553CKS1)
  prephenate + H(+) = 3-phenylpyruvate + CO2 + H2O [RHEA:21648]

Pathway: L-phenylalanine biosynthesis (amino-acid biosynthesis) in Flavobacterium franklandianum.
